Pathway: Steroid biosynthesis - Pseudanabaenococcus habilitatus
KEGG pathway synp00100
Organism: Pseudanabaenococcus habilitatus (Prokaryotes > Bacteria > Cyanobacteriota > Pseudanabaenococcus)
The steps and any description are KEGG's general ones. This genome's genes are matched to them by orthology.
Class: Metabolism > Lipid metabolism

## Reactions
* trans,trans-Farnesyl diphosphate => Presqualene diphosphate. 2 trans,trans-Farnesyl diphosphate <=> Diphosphate + Presqualene diphosphate (R00702, EC 2.5.1.21). Catalysed by farnesyl-diphosphate farnesyltransferase: Syn7502_01211.
* Presqualene diphosphate => Squalene. Presqualene diphosphate + NADPH + H+ <=> Diphosphate + Squalene + NADP+ (R02872, EC 2.5.1.21). Catalysed by farnesyl-diphosphate farnesyltransferase: Syn7502_01211.
